L-kynurenine degradation in Ancylostoma duodenale

Class: Amino-acid degradation. Proteins placed by automatic annotation (unreviewed entries).

Other members. Genes: ANCDUO_06364 (A0A0C2DL41)
